One subsystem of EMBL GEMs Thermus aquaticus Y51MC23, a genome-scale metabolic model of Thermus aquaticus Y51MC23: 5 reactions.
The model file names no subsystems; reactions are grouped by the subsystem or pathway that their identifiers have in BiGG, VMH, KEGG or MetaCyc, so a group may be only a fragment of its pathway.

1. 3-methylbutanoic acid transport via diffusion (extracellular to periplasm)
   3-Methylbutanoic acid [extracellular space] ⇌ 3-Methylbutanoic acid [periplasm]

2. 3OXOADPt LPAREN ex RPAREN
   3-Oxoadipate [extracellular space] ⇌ 3-Oxoadipate [periplasm]

3. Catechol transport via diffusion  extracellular to periplasm
   Catechol [extracellular space] ⇌ Catechol [periplasm]

4. Fe-enterobactin transport via ton system (extracellular)
   Fe-enterobactin [extracellular space] + H+ [periplasm] → H+ [cytosol] + Fe-enterobactin [periplasm]

5. 4-hydroxyphenylacetate transport via diffusion (extracellular to periplasm)
   4-Hydroxyphenylacetate [extracellular space] ⇌ 4-Hydroxyphenylacetate [periplasm]

Subsystem: Transport, Outer Membrane